Pathway: Biosynthesis of unsaturated fatty acids - Leptospira mayottensis
KEGG pathway lmay01040
Organism: Leptospira mayottensis (Prokaryotes > Bacteria > Spirochaetota > Leptospira)
Genes are placed on KEGG's reference pathway by orthology. The organism may not use every step.
Class: Metabolism > Lipid metabolism

## Reactions
Palmitoyl-CoA => Hexadecanoic acid. Palmitoyl-CoA + H2O <=> CoA + Hexadecanoic acid (R01274, EC 3.1.2.2, 3.1.2.-). Catalysed by acyl-CoA thioesterase I: DPV73_09070, DPV73_11940; acyl-CoA thioesterase: DPV73_13785.
Stearoyl-CoA => Oleoyl-CoA. Stearoyl-CoA + 2 Ferrocytochrome b5 + Oxygen + 2 H+ <=> Oleoyl-CoA + 2 Ferricytochrome b5 + 2 H2O (R02222, EC 1.14.19.1). Catalysed by stearoyl-CoA desaturase (Delta-9 desaturase): DPV73_18985.
Palmitoyl-CoA => Palmitoleoyl-CoA. Palmitoyl-CoA + 2 Ferrocytochrome b5 + Oxygen + 2 H+ <=> Palmitoleoyl-CoA + 2 Ferricytochrome b5 + 2 H2O (R12173, EC 1.14.19.1). Catalysed by stearoyl-CoA desaturase (Delta-9 desaturase): DPV73_18985.
